Phenylalanine, tyrosine and tryptophan biosynthesis - Corynebacterium minutissimum
KEGG pathway cmin00400
Organism: Corynebacterium minutissimum (Prokaryotes > Bacteria > Actinomycetota > Corynebacterium)
Genes are placed on KEGG's reference pathway by orthology. The organism may not use every step.
Class: Metabolism > Amino acid metabolism

Tryptophan biosynthesis, chorismate => tryptophan (module M00023, complete in this genome):
Step 1: Chorismate => Anthranilate. Chorismate + Ammonia <=> Anthranilate + Pyruvate + H2O (R00985, EC 4.1.3.27). Catalysed by anthranilate synthase component I: trpE (NCTC10288_00041); anthranilate synthase component II: trpG (NCTC10288_00040). Alternatively: Chorismate + L-Glutamine <=> Anthranilate + Pyruvate + L-Glutamate (R00986, EC 4.1.3.27). Catalysed by anthranilate synthase component I: trpE; anthranilate synthase component II: trpG.
Step 2: Anthranilate <=> N-(5-Phospho-D-ribosyl)anthranilate. N-(5-Phospho-D-ribosyl)anthranilate + Diphosphate <=> Anthranilate + 5-Phospho-alpha-D-ribose 1-diphosphate (R01073, EC 2.4.2.18). Catalysed by anthranilate phosphoribosyltransferase: trpD (NCTC10288_00039).
Step 3: N-(5-Phospho-D-ribosyl)anthranilate <=> 1-(2-Carboxyphenylamino)-1-deoxy-D-ribulose 5-phosphate (R03509, EC 5.3.1.24). Catalysed by indole-3-glycerol phosphate synthase / phosphoribosylanthranilate isomerase: trpC2 (NCTC10288_00038); phosphoribosyl isomerase A: hisA (NCTC10288_00862).
Step 4: 1-(2-Carboxyphenylamino)-1-deoxy-D-ribulose 5-phosphate <=> Indoleglycerol phosphate. 1-(2-Carboxyphenylamino)-1-deoxy-D-ribulose 5-phosphate <=> Indoleglycerol phosphate + CO2 + H2O (R03508, EC 4.1.1.48). Catalysed by indole-3-glycerol phosphate synthase: trpC1 (NCTC10288_00867); indole-3-glycerol phosphate synthase / phosphoribosylanthranilate isomerase: trpC2.
Step 5: Indoleglycerol phosphate <=> L-Tryptophan. L-Serine + Indoleglycerol phosphate <=> L-Tryptophan + D-Glyceraldehyde 3-phosphate + H2O (R02722, EC 4.2.1.20). Catalysed by tryptophan synthase alpha chain: trpA (NCTC10288_00036); tryptophan synthase beta chain: trpB (NCTC10288_00037).

Shikimate pathway, phosphoenolpyruvate + erythrose-4P => chorismate (module M00022, partly present):
Step 1: Phosphoenolpyruvate + D-Erythrose 4-phosphate => 2-Dehydro-3-deoxy-D-arabino-heptonate 7-phosphate. Phosphoenolpyruvate + D-Erythrose 4-phosphate + H2O <=> 2-Dehydro-3-deoxy-D-arabino-heptonate 7-phosphate + Orthophosphate (R01826, EC 2.5.1.54). Catalysed by 3-deoxy-7-phosphoheptulonate synthase: aroG (NCTC10288_00794).
Step 2: 2-Dehydro-3-deoxy-D-arabino-heptonate 7-phosphate => 3-Dehydroquinate. 2-Dehydro-3-deoxy-D-arabino-heptonate 7-phosphate <=> 3-Dehydroquinate + Orthophosphate (R03083, EC 4.2.3.4). Catalysed by 3-dehydroquinate synthase: aroB (NCTC10288_01124).
Step 3: 3-Dehydroquinate <=> 3-Dehydroshikimate. 3-Dehydroquinate <=> 3-Dehydroshikimate + H2O (R03084, EC 4.2.1.10). Catalysed by 3-dehydroquinate dehydratase II: aroD (NCTC10288_01125).
Step 4: 3-Dehydroshikimate <=> Shikimate. Reaction R02413. No gene is listed for this step.
Step 5: Shikimate => Shikimate 3-phosphate. ATP + Shikimate <=> ADP + Shikimate 3-phosphate (R02412, EC 2.7.1.71). Catalysed by shikimate kinase: aroK (NCTC10288_01123).
Step 6: Shikimate 3-phosphate <=> 5-O-(1-Carboxyvinyl)-3-phosphoshikimate. Phosphoenolpyruvate + Shikimate 3-phosphate <=> Orthophosphate + 5-O-(1-Carboxyvinyl)-3-phosphoshikimate (R03460, EC 2.5.1.19). Catalysed by 3-phosphoshikimate 1-carboxyvinyltransferase: aroA (NCTC10288_01846).
Step 7: 5-O-(1-Carboxyvinyl)-3-phosphoshikimate => Chorismate. 5-O-(1-Carboxyvinyl)-3-phosphoshikimate <=> Chorismate + Orthophosphate (R01714, EC 4.2.3.5). Catalysed by chorismate synthase: aroC (NCTC10288_01122).

Phenylalanine biosynthesis, chorismate => phenylpyruvate => phenylalanine (module M00024, partly present):
Step 1: Chorismate <=> Prephenate (R01715, EC 5.4.99.5). Catalysed by chorismate mutase: Csm (NCTC10288_01729).
Step 2: Prephenate => Phenylpyruvate. Prephenate <=> Phenylpyruvate + H2O + CO2 (R01373, EC 4.2.1.51). Catalysed by prephenate dehydratase: pheA (NCTC10288_00172).
Step 3: Phenylpyruvate <=> L-Phenylalanine. L-Phenylalanine + 2-Oxoglutarate <=> Phenylpyruvate + L-Glutamate (R00694, EC 2.6.1.9). Catalysed by histidinol-phosphate aminotransferase: hisC (NCTC10288_00857), pat (NCTC10288_01884), aroT (NCTC10288_02418).

Tyrosine biosynthesis, chorismate => HPP => tyrosine (module M00025, partly present):
Step 1: Chorismate <=> Prephenate. Reaction R01715 (Csm), as in step 1 of module M00024.
Step 2: Prephenate <=> 3-(4-Hydroxyphenyl)pyruvate. Prephenate + NAD+ <=> 3-(4-Hydroxyphenyl)pyruvate + CO2 + NADH + H+ (R01728, EC 1.3.1.12). Catalysed by prephenate dehydrogenase: tyrA (NCTC10288_02395).
Step 3: 3-(4-Hydroxyphenyl)pyruvate <=> L-Tyrosine. L-Tyrosine + 2-Oxoglutarate <=> 3-(4-Hydroxyphenyl)pyruvate + L-Glutamate (R00734, EC 2.6.1.9). Catalysed by histidinol-phosphate aminotransferase: hisC, pat, aroT.

Further reactions:
  L-Arogenate => L-Phenylalanine. L-Arogenate <=> L-Phenylalanine + H2O + CO2 (R00691, EC 4.2.1.51). Catalysed by prephenate dehydratase: pheA.
  Indoleglycerol phosphate <=> Indole. Indoleglycerol phosphate <=> Indole + D-Glyceraldehyde 3-phosphate (R02340, EC 4.2.1.20). Catalysed by tryptophan synthase alpha chain: trpA; tryptophan synthase beta chain: trpB.
  Indole => L-Tryptophan. L-Serine + Indole <=> L-Tryptophan + H2O (R00674, EC 4.2.1.20). Catalysed by tryptophan synthase alpha chain: trpA; tryptophan synthase beta chain: trpB.

Modules complete in this genome:
  Tryptophan biosynthesis, chorismate => tryptophan (M00023)
